Organism: Zostera marina
Source: MapMan bin assignment (PLAZA 5.0)

Genes assigned to this bin (5):
Zosma02g19600, Zosma01g04880, Zosma01g30240, Zosma04g19650, Zosma01g29970

MapMan bin: Protein biosynthesis > ribosome biogenesis > large ribosomal subunit (LSU) > LSU proteome > component RPL34
Identifier: 17.1.2.1.34
Parent bin: Protein biosynthesis > ribosome biogenesis > large ribosomal subunit (LSU) > LSU proteome
